Organism: Elaeis guineensis
Source: OilpalmCyc enzyme list, placed on PMN pathways by enzyme name (computationally predicted pathway/genome database)

Reaction steps:
1. ammonium + L-glutamate + ATP => H+ + L-glutamine + ADP + phosphate (EC 6.3.1.2)
   enzyme: glutamine synthetase, encoded by p5.00_sc00103_p0059, p5.00_sc00108_p0043, p5.00_sc00058_p0071, p5.00_sc00140_p0052, p5.00_sc00017_p0082, p5.00_sc00001_p0655, p5.00_sc00004_p0350, p5.00_sc01250_p0001
2. 2 ATP + L-glutamine + hydrogen carbonate + H2O => L-glutamate + carbamoyl phosphate + 2 ADP + phosphate + 2 H+ (EC 6.3.5.5)
   enzyme: carbamoyl phosphate synthetase, encoded by p5.00_sc00017_p0251, p5.00_sc00018_p0160, p5.00_sc00018_p0161
3. L-ornithine + carbamoyl phosphate <=> H+ + L-citrulline + phosphate (EC 2.1.3.3)
   enzyme: ornithine carbamoyltransferase, encoded by p5.00_sc00036_p0197
   follows step 8
4. L-citrulline [in] => L-citrulline [out]
   enzyme: arginine/citrulline exchanger, encoded by p5.00_sc00001_p0383
5. L-citrulline [in] => L-citrulline [out]
   no enzyme is linked to this step in the database
6. H+ + L-citrulline + phosphate => L-ornithine + carbamoyl phosphate (EC 2.1.3.3)
   no enzyme is linked to this step in the database
7. L-ornithine [in] => L-ornithine [out]
   no enzyme is linked to this step in the database
8. L-ornithine [in] => L-ornithine [out]
   enzyme: ornithine/ornithine exchanger, encoded by p5.00_sc00001_p0383
9. carbamoyl phosphate + ADP + H2O + H+ <=> ammonium + hydrogen carbonate + ATP (EC 2.7.2.2)
   no enzyme is linked to this step in the database
   follows step 6

Genes (13): p5.00_sc00103_p0059, p5.00_sc00108_p0043, p5.00_sc00058_p0071, p5.00_sc00140_p0052, p5.00_sc00017_p0082, p5.00_sc00001_p0655, p5.00_sc00004_p0350, p5.00_sc01250_p0001, p5.00_sc00017_p0251, p5.00_sc00018_p0160, p5.00_sc00018_p0161, p5.00_sc00036_p0197, p5.00_sc00001_p0383

Pathway name: ornithine-citrulline shuttle

Identifier: PWY-7060
Pathway class: Photosynthesis
Linked pathways: CO2 -> Calvin-Benson-Bassham cycle

Summary (from the reference record of this pathway):
In plants photorespiratory glycine oxidation in leaf mitochondria yields ammonia in large amounts. The excessive amount of cytotoxic ammonia inside mitochondria is refixed into glutamate in the chloroplasts [PMID 19555410] since the critical enzyme glutamate synthase (GOGAT) is exclusively located in the chloroplasts. However our knowledge about how ammonia is shuffled from mitochondria into chloroplasts is incomplete. The original thoughts are that ammonia itself is either actively or passively transported into chloroplasts and it is in the chloroplasts where ammonia is refixed. Two other proposals emerged since the discovery of a mitochondrial localized glutamine synthase which suggested that ammonia is refixed into glutamine within mitochondria [PMID 15273293] and transported, in the form of either glutamine [PMID 16143558] or citrulline [PMID 15273293, 8278506] into chloroplasts thereafter. In the form of citrulline, the ornithine-citrulline shuttle not only transfers ammonia from mitochondria to chloroplasts, it also simultaneously transfers one molecule of CO2 that is released from photorespiration back into chloroplasts for refixation. However, this proposed dual-functional shuttle comes with an energy cost. Comparing to the conventional proposal of direct ammonia transfer, it would consume two additional molecules of ATP. On the other hand, the glutamine-glutamate shuttle although only transfers ammonia would not cost any additional energy [PMID 16143558]. Up to date, there is not enough evidence to distinguish which one(s) of the three scenarios operate in vivo.
